CDP-diacylglycerol biosynthesis in Micromonas commoda

Class: Phospholipid metabolism. Proteins placed by automatic annotation (unreviewed entries).

Sub-pathway: CDP-diacylglycerol from sn-glycerol 3-phosphate
Step 3 of 3: phosphatidate cytidylyltransferase (EC 2.7.7.41). Genes: MICPUN_57473 (C1E551), MICPUN_106244 (C1EDZ2)
  a 1,2-diacyl-sn-glycero-3-phosphate + CTP + H(+) = a CDP-1,2-diacyl-sn-glycerol + diphosphate [RHEA:16229]

Not placed at a step:
Other members. Genes: MICPUN_79022 (C1E0D3)
